MapMan bin: Cytoskeleton organisation > microtubular network > Kinesin microtubule-based motor protein activities > motor protein (Kinesin-7)
Species: Amborella trichopoda
Database: MapMan bin assignment (PLAZA 5.0)
Identifier: 20.1.3.6
Parent bin: Cytoskeleton organisation > microtubular network > Kinesin microtubule-based motor protein activities

Genes assigned to this bin (7):
ATR0149G021, ATR0580G186, ATR0598G334, ATR0661G585, ATR0709G085, ATR0739G054, ATR1125G117
